Redox Metabolism in Actinomadura atramentaria DSM 43919 SF2197
Subsystem of EMBL GEMs Actinomadura atramentaria DSM 43919 SF2197, a genome-scale metabolic model of Actinomadura atramentaria DSM 43919 SF2197. It holds 5 reactions and 5 genes.
The model file names no subsystems; reactions are grouped by the subsystem or pathway that their identifiers have in BiGG, VMH, KEGG or MetaCyc, so a group may be only a fragment of its pathway.

- Mycothiol (reduced) + Bimane => 2 H+ + Bimane conjugated mycothiol (mtb) in the cytosol. BMNMSHS, no gene assigned.
- ATP + L-Cysteine + 1D-myo-inositol 2-deoxy-D-glucopyranoside => AMP + 2 H+ + Diphosphate + Cys-1D-myo-inositol 2-deoxy-D-glucopyranoside in the cytosol. Cys-1D-myo-inositol 2-deoxy-D-glucopyranoside synthase, encoded by WP_019633836.1.
- Formyl-CoA + H2O => CoA + Formate + H+ in the cytosol. Formyl coa hydrolase (EC 3.1.2.10), encoded by WP_019634665.1.
- Hydrogen peroxide + Methanol => Formaldehyde + 2 H2O in the cytosol. Peroxidase (multiple substrates) (EC 1.11.1.7), encoded by WP_026341783.1.
- Formaldehyde + H2O + NAD+ => Formate + 2 H+ + NADH in the cytosol. Aldehyde dehydrogenase  formaldehyde  NAD (EC 1.2.1.46), encoded by WP_019629031.1 or WP_019633718.1.

Genes: WP_019629031.1, WP_019633718.1, WP_019633836.1, WP_019634665.1, WP_026341783.1